beta-Alanine metabolism - Thalassospira marina
KEGG pathway thac00410
Organism: Thalassospira marina (Prokaryotes > Bacteria > Alphaproteobacteria > Thalassospira)
Genes are placed on KEGG's reference pathway by orthology. The organism may not use every step.
Class: Metabolism > Metabolism of other amino acids

## Pyrimidine degradation, uracil => beta-alanine, thymine => 3-aminoisobutanoate (module M00046, complete in this genome)
Step 1: Uracil <=> 5,6-Dihydrouracil. 5,6-Dihydrouracil + NAD+ <=> Uracil + NADH + H+ (R00977, EC 1.3.1.1). Catalysed by dihydropyrimidine dehydrogenase (NAD+) subunit PreT: CSC3H3_22265; dihydropyrimidine dehydrogenase (NAD+) subunit PreA: CSC3H3_22270.
Step 2: 5,6-Dihydrouracil <=> 3-Ureidopropionate. 5,6-Dihydrouracil + H2O <=> 3-Ureidopropionate (R02269, EC 3.5.2.2). Catalysed by dihydropyrimidinase: hydA (CSC3H3_22325).
Step 3: 3-Ureidopropionate <=> beta-Alanine. 3-Ureidopropionate + H2O <=> beta-Alanine + CO2 + Ammonia (R00905, EC 3.5.1.6). Catalysed by beta-ureidopropionase: CSC3H3_22300; beta-ureidopropionase / N-carbamoyl-L-amino-acid hydrolase: CSC3H3_21045, CSC3H3_22275.
Step 4: New starting compound: Thymine => (R)-5,6-Dihydrothymine. (R)-5,6-Dihydrothymine + NAD+ <=> Thymine + NADH + H+ (R11026, EC 1.3.1.1). Catalysed by dihydropyrimidine dehydrogenase (NAD+) subunit PreT: CSC3H3_22265; dihydropyrimidine dehydrogenase (NAD+) subunit PreA: CSC3H3_22270.
Step 5: (R)-5,6-Dihydrothymine => (R)-3-Ureidoisobutyrate. (R)-5,6-Dihydrothymine + H2O <=> (R)-3-Ureidoisobutyrate (R03055, EC 3.5.2.2). Catalysed by dihydropyrimidinase: hydA.
Step 6: (R)-3-Ureidoisobutyrate => (R)-3-Amino-2-methylpropanoate. (R)-3-Ureidoisobutyrate + H2O <=> (R)-3-Amino-2-methylpropanoate + CO2 + Ammonia (R04666, EC 3.5.1.6). Catalysed by beta-ureidopropionase: CSC3H3_22300; beta-ureidopropionase / N-carbamoyl-L-amino-acid hydrolase: CSC3H3_21045, CSC3H3_22275.

## Further reactions
Propanoyl-CoA <=> Propenoyl-CoA. Electron-transferring flavoprotein + Propanoyl-CoA <=> Reduced electron-transferring flavoprotein + Propenoyl-CoA (R04432, EC 1.3.8.1). Catalysed by butyryl-CoA dehydrogenase: CSC3H3_17730.
Propenoyl-CoA <=> 3-Hydroxypropionyl-CoA. 3-Hydroxypropionyl-CoA <=> Propenoyl-CoA + H2O (R03045, EC 4.2.1.17). Catalysed by enoyl-CoA hydratase: CSC3H3_20495.
3-Oxopropanoate => Acetyl-CoA. 3-Oxopropanoate + CoA + NAD+ <=> Acetyl-CoA + CO2 + NADH + H+ (R00705, EC 1.2.1.18, 1.2.1.27). Catalysed by malonate-semialdehyde dehydrogenase (acetylating) / methylmalonate-semialdehyde dehydrogenase: mmsA (CSC3H3_21655), mmsA (CSC3H3_22295).
3-Oxopropanoate => Acetyl-CoA. 3-Oxopropanoate + CoA + NADP+ <=> Acetyl-CoA + CO2 + NADPH + H+ (R00706, EC 1.2.1.18). Catalysed by malonate-semialdehyde dehydrogenase (acetylating) / methylmalonate-semialdehyde dehydrogenase: mmsA.
3-Oxopropanoate <=> beta-Alanine. L-Alanine + 3-Oxopropanoate <=> Pyruvate + beta-Alanine (R00907, EC 2.6.1.18). Catalysed by beta-alanine--pyruvate transaminase: CSC3H3_22290.
beta-Alanine => Pantothenate. ATP + (R)-Pantoate + beta-Alanine <=> AMP + Diphosphate + Pantothenate (R02473, EC 6.3.2.1). Catalysed by pantoate--beta-alanine ligase: CSC3H3_02075.
Malonyl-CoA => Acetyl-CoA. Malonyl-CoA <=> Acetyl-CoA + CO2 (R00233, EC 4.1.1.9). Catalysed by malonyl-CoA decarboxylase: CSC3H3_06390, CSC3H3_10390.
3-Aminopropanal => beta-Alanine. 3-Aminopropanal + NAD+ + H2O <=> beta-Alanine + NADH + H+ (R00904, EC 1.2.1.3). Catalysed by aldehyde dehydrogenase (NAD+): CSC3H3_09855, CSC3H3_16215, CSC3H3_16395.
4-Aminobutyraldehyde => 4-Aminobutanoate. 4-Aminobutyraldehyde + NAD+ + H2O <=> 4-Aminobutanoate + NADH + H+ (R02549, EC 1.2.1.3). Catalysed by aldehyde dehydrogenase (NAD+): CSC3H3_09855, CSC3H3_16215, CSC3H3_16395.

## Modules complete in this genome
Pyrimidine degradation, uracil => beta-alanine, thymine => 3-aminoisobutanoate (M00046)
